L-tryptophan degradation via kynurenine pathway in Actinomadura meyerae

Class: Amino-acid degradation. Proteins placed by automatic annotation (unreviewed entries).

Sub-pathway: L-kynurenine from L-tryptophan
Step 1 of 2: tryptophan 2,3-dioxygenase (EC 1.13.11.11). Genes: kynA (SAMN05443665_1008145, A0A239GZD9)
  L-tryptophan + O2 = N-formyl-L-kynurenine [RHEA:24536]
